Flagellar assembly - Marinitoga piezophila
KEGG pathway mpz02040
Organism: Marinitoga piezophila (Prokaryotes > Bacteria > Thermotogota > Marinitoga)
The steps and any description are KEGG's general ones. This genome's genes are matched to them by orthology.
Class: Cellular Processes > Cell motility

## Genes
- Marpi_1603: flagellar hook-basal body complex protein FliE [K02408]
- Marpi_1083: flagellar basal-body M-ring protein/flagellar hook-basal body protein FliF [K02409]
- Marpi_1084: flagellar motor switch protein FliG [K02410]
- Marpi_1085: hypothetical protein [K02411]
- Marpi_1086: flagellar protein export ATPase FliI [K02412; EC 7.4.2.8]
- Marpi_0087: flagellar export protein FliJ [K02413]
- Marpi_1910: flagellar basal body-associated protein [K02415]
- Marpi_1911: flagellar motor switch protein FliM [K02416]
- Marpi_1912: flagellar motor switch protein FliN [K02417]
- Marpi_0718: hypothetical protein [K02418]
- Marpi_0719: flagellar biosynthetic protein FliP [K02419]
- Marpi_0720: flagellar biosynthetic protein FliQ [K02420]
- Marpi_0721: flagellar biosynthetic protein FliR [K02421]
- Marpi_0723: flagellar biosynthesis protein FlhA [K02400]
- Marpi_0722: flagellar biosynthetic protein FlhB [K02401]
- Marpi_0990: flagella basal body P-ring formation protein FlgA [K02386]
- Marpi_1605: flagellar basal-body rod protein FlgB [K02387]
- Marpi_1604: flagellar basal-body rod protein FlgC [K02388]
- Marpi_1905: flagellar hook capping protein [K02389]
- Marpi_1906: flagellar hook-basal body protein [K02390]
- Marpi_0998: flagellar basal-body rod protein FlgF [K02391]
- Marpi_0999: flagellar basal-body rod protein FlgG [K02392]
- Marpi_0991: flagellar basal body L-ring protein [K02393]
- Marpi_0992: flagellar basal-body P-ring protein [K02394]
- Marpi_1793: flagellar hook-associated protein FlgK [K02396]
- Marpi_1792: flagellar hook-associated protein 3 [K02397]
- Marpi_0746: flagellin/flagellar hook associated protein [K02406]
- Marpi_1527: flagellin/flagellar hook associated protein [K02406]
- Marpi_1806: flagellin/flagellar hook associated protein [K02406]
- Marpi_1807: flagellin/flagellar hook associated protein [K02406]
- Marpi_2013: flagellar capping protein [K02407]
- Marpi_1435: flagellar biosynthetic protein FliS [K02422]
- Marpi_0840: flagellar motor component [K02556]
- Marpi_1908: flagellar motor component [K02556]
- Marpi_0841: flagellar motor protein [K02557]
- Marpi_1909: flagellar motor protein [K02557]
- Marpi_1795: flagellar biosynthesis anti-sigma factor FlgM [K02398]
- Marpi_1672: RNA polymerase sigma factor, sigma-70 family [K03086]
- Marpi_0627: DNA-directed RNA polymerase specialized sigma subunit, sigma24 [K03092]
- Marpi_0729: RNA polymerase sigma factor, FliA/WhiG family [K02405]
